Slc17a9
Organism: Rattus norvegicus (translated from human by orthology)
Identifier: P0DX21
Protein name: Voltage-gated purine nucleotide uniporter SLC17A9

Regulation collected from pathway and interaction resources:
Nr1i2 (Nuclear receptor subfamily 1 group I member 2) induces transcription of Slc17a9 [HTRI, HTRIdb, DoRothEA confidence D; PMID 19129222]